One subsystem of EMBL GEMs Bartonella birtlesii IBS 325, a genome-scale metabolic model of Bartonella birtlesii IBS 325: 8 reactions and 7 genes.
The model file names no subsystems; reactions are grouped by the subsystem or pathway that their identifiers have in BiGG, VMH, KEGG or MetaCyc, so a group may be only a fragment of its pathway.

- Cys-Gly + H2O → L-Cysteine + Glycine in the cytosol. Alanyl aminopeptidase (cys-gly) (EC 3.4.13.18), encoded by WP_006588999.1.
- O-Acetyl-L-serine + Reduced thioredoxin + Thiosulfate ⇌ Acetate + L-Cysteine + H+ + Sulfite + Oxidized thioredoxin in the cytosol. Cysteine synthase  Thiosulfate (EC 2.5.1.47, 2.5.1.49, 4.2.99.8), no gene assigned.
- ATP + GTP + H2O + Sulfate → Adenosine 5'-phosphosulfate + GDP + Phosphate + Diphosphate in the cytosol. Sulfate adenyltransferase (EC 2.7.7.4), encoded by WP_006588958.1.
- Adenosine 5'-phosphosulfate + ATP → ADP + H+ + 3'-Phosphoadenylyl sulfate in the cytosol. Adenylyl-sulfate kinase (EC 2.7.1.25), no gene assigned.
- 3'-Phosphoadenylyl sulfate + Reduced thioredoxin → 2 H+ + Adenosine 3',5'-bisphosphate + Sulfite + Oxidized thioredoxin in the cytosol. Phosphoadenylyl-sulfate reductase (thioredoxin) (EC 1.8.4.8), encoded by WP_006589986.1.
- H2O + Adenosine 3',5'-bisphosphate → AMP + Phosphate in the cytosol. 3',5'-bisphosphate nucleotidase (EC 3.1.3.7), encoded by WP_006589064.1.
- Glutaredoxin (reduced) + 3'-Phosphoadenylyl sulfate → Glutaredoxin (oxidized) + 2 H+ + Adenosine 3',5'-bisphosphate + Sulfite in the cytosol. Phosphoadenylyl-sulfate reductase (glutaredoxin) (EC 1.8.4.8), encoded by WP_006589447.1 or WP_006589532.1.
- Acetyl-CoA + L-Serine ⇌ O-Acetyl-L-serine + CoA in the cytosol. Serine O-acetyltransferase (EC 2.3.1.30), encoded by WP_006589659.1.

Subsystem: Cysteine Metabolism